One subsystem of Gut microbiome atlas model msp_1989, a genome-scale metabolic model of unclassified Bacteroidales (metagenomic species pangenome msp_1989): 3 reactions.
The model file names no subsystems; reactions are grouped by the subsystem or pathway that their identifiers have in BiGG, VMH, KEGG or MetaCyc, so a group may be only a fragment of its pathway.

- H2O + Inositol 1-phosphate → Phosphate + H+ + L-Inositol in the cytosol. myo-Inositol 1-phosphate phosphahydrolase (EC 3.1.3.25), no gene assigned.
- H2O + Inositol 4-phosphate → Phosphate + H+ + L-Inositol in the cytosol. myo-Inositol 4-phosphate phosphahydrolase (EC 3.1.3.25), no gene assigned.
- ATP + 1-Phosphatidyl-myo-inositol → ADP + Phosphatidylinositol 4-phosphate in the cytosol. ATP:1-Phosphatidyl-1D-myo-inositol 4-phosphotransferase (EC 2.7.1.67), no gene assigned.

Subsystem: Inositol phosphate metabolism